# Phenylalanine, tyrosine and tryptophan biosynthesis - Vibrio sinaloensis
KEGG pathway vsi00400
Organism: Vibrio sinaloensis (Prokaryotes > Bacteria > other Gammaproteobacteria > Vibrio)
Genes are placed on KEGG's reference pathway by orthology. The organism may not use every step.
Class: Metabolism > Amino acid metabolism

Shikimate pathway, phosphoenolpyruvate + erythrose-4P => chorismate (module M00022, complete in this genome):
Step 1: Phosphoenolpyruvate + D-Erythrose 4-phosphate => 2-Dehydro-3-deoxy-D-arabino-heptonate 7-phosphate. Phosphoenolpyruvate + D-Erythrose 4-phosphate + H2O <=> 2-Dehydro-3-deoxy-D-arabino-heptonate 7-phosphate + Orthophosphate (R01826, EC 2.5.1.54). Catalysed by 3-deoxy-7-phosphoheptulonate synthase: MTO69_07120, MTO69_10950, aroG (MTO69_17545).
Step 2: 2-Dehydro-3-deoxy-D-arabino-heptonate 7-phosphate => 3-Dehydroquinate. 2-Dehydro-3-deoxy-D-arabino-heptonate 7-phosphate <=> 3-Dehydroquinate + Orthophosphate (R03083, EC 4.2.3.4). Catalysed by 3-dehydroquinate synthase: aroB (MTO69_01055).
Step 3: 3-Dehydroquinate <=> 3-Dehydroshikimate. 3-Dehydroquinate <=> 3-Dehydroshikimate + H2O (R03084, EC 4.2.1.10). Catalysed by 3-dehydroquinate dehydratase II: aroQ (MTO69_00940).
Step 4: 3-Dehydroshikimate <=> Shikimate. Shikimate + NADP+ <=> 3-Dehydroshikimate + NADPH + H+ (R02413, EC 1.1.1.25). Catalysed by shikimate dehydrogenase: aroE (MTO69_00215).
Step 5: Shikimate => Shikimate 3-phosphate. ATP + Shikimate <=> ADP + Shikimate 3-phosphate (R02412, EC 2.7.1.71). Catalysed by shikimate kinase: aroK (MTO69_01050).
Step 6: Shikimate 3-phosphate <=> 5-O-(1-Carboxyvinyl)-3-phosphoshikimate. Phosphoenolpyruvate + Shikimate 3-phosphate <=> Orthophosphate + 5-O-(1-Carboxyvinyl)-3-phosphoshikimate (R03460, EC 2.5.1.19). Catalysed by 3-phosphoshikimate 1-carboxyvinyltransferase: aroA (MTO69_08835).
Step 7: 5-O-(1-Carboxyvinyl)-3-phosphoshikimate => Chorismate. 5-O-(1-Carboxyvinyl)-3-phosphoshikimate <=> Chorismate + Orthophosphate (R01714, EC 4.2.3.5). Catalysed by chorismate synthase: aroC (MTO69_09370).

Tryptophan biosynthesis, chorismate => tryptophan (module M00023, complete in this genome):
Step 1: Chorismate => Anthranilate. Chorismate + Ammonia <=> Anthranilate + Pyruvate + H2O (R00985, EC 4.1.3.27). Catalysed by anthranilate synthase component I: MTO69_05500; anthranilate synthase component II: MTO69_05495. Alternatively: Chorismate + L-Glutamine <=> Anthranilate + Pyruvate + L-Glutamate (R00986, EC 4.1.3.27). Catalysed by anthranilate synthase component I: MTO69_05500; anthranilate synthase component II: MTO69_05495.
Step 2: Anthranilate <=> N-(5-Phospho-D-ribosyl)anthranilate. N-(5-Phospho-D-ribosyl)anthranilate + Diphosphate <=> Anthranilate + 5-Phospho-alpha-D-ribose 1-diphosphate (R01073, EC 2.4.2.18). Catalysed by anthranilate phosphoribosyltransferase: trpD (MTO69_05490).
Step 3: N-(5-Phospho-D-ribosyl)anthranilate <=> 1-(2-Carboxyphenylamino)-1-deoxy-D-ribulose 5-phosphate (R03509, EC 5.3.1.24). Catalysed by indole-3-glycerol phosphate synthase / phosphoribosylanthranilate isomerase: trpCF (MTO69_05485).
Step 4: 1-(2-Carboxyphenylamino)-1-deoxy-D-ribulose 5-phosphate <=> Indoleglycerol phosphate. 1-(2-Carboxyphenylamino)-1-deoxy-D-ribulose 5-phosphate <=> Indoleglycerol phosphate + CO2 + H2O (R03508, EC 4.1.1.48). Catalysed by indole-3-glycerol phosphate synthase / phosphoribosylanthranilate isomerase: trpCF.
Step 5: Indoleglycerol phosphate <=> L-Tryptophan. L-Serine + Indoleglycerol phosphate <=> L-Tryptophan + D-Glyceraldehyde 3-phosphate + H2O (R02722, EC 4.2.1.20). Catalysed by tryptophan synthase alpha chain: trpA (MTO69_05475); tryptophan synthase beta chain: trpB (MTO69_05480).

Phenylalanine biosynthesis, chorismate => phenylpyruvate => phenylalanine (module M00024, complete in this genome):
Step 1: Chorismate <=> Prephenate (R01715, EC 5.4.99.5). Catalysed by chorismate mutase / prephenate dehydratase: pheA (MTO69_10900); chorismate mutase / prephenate dehydrogenase: tyrA (MTO69_10945).
Step 2: Prephenate => Phenylpyruvate. Prephenate <=> Phenylpyruvate + H2O + CO2 (R01373, EC 4.2.1.51, 4.2.1.91). Catalysed by cyclohexadienyl dehydratase: MTO69_13505; chorismate mutase / prephenate dehydratase: pheA.
Step 3: Phenylpyruvate <=> L-Phenylalanine. L-Phenylalanine + 2-Oxoglutarate <=> Phenylpyruvate + L-Glutamate (R00694, EC 2.6.1.1, 2.6.1.57, 2.6.1.9). Catalysed by aspartate aminotransferase: MTO69_13765; histidinol-phosphate aminotransferase: hisC (MTO69_08175), hisC (MTO69_17425); aromatic-amino-acid transaminase: MTO69_05590.

Tyrosine biosynthesis, chorismate => HPP => tyrosine (module M00025, complete in this genome):
Step 1: Chorismate <=> Prephenate. Reaction R01715 (pheA, tyrA), as in step 1 of module M00024.
Step 2: Prephenate <=> 3-(4-Hydroxyphenyl)pyruvate. Prephenate + NAD+ <=> 3-(4-Hydroxyphenyl)pyruvate + CO2 + NADH + H+ (R01728, EC 1.3.1.12). Catalysed by chorismate mutase / prephenate dehydrogenase: tyrA.
Step 3: 3-(4-Hydroxyphenyl)pyruvate <=> L-Tyrosine. L-Tyrosine + 2-Oxoglutarate <=> 3-(4-Hydroxyphenyl)pyruvate + L-Glutamate (R00734, EC 2.6.1.1, 2.6.1.57, 2.6.1.9). Catalysed by aspartate aminotransferase: MTO69_13765; histidinol-phosphate aminotransferase: hisC; aromatic-amino-acid transaminase: MTO69_05590.

Further reactions:
- Prephenate => L-Arogenate. Oxaloacetate + L-Arogenate <=> L-Aspartate + Prephenate (R01731, EC 2.6.1.57). Catalysed by aromatic-amino-acid transaminase: MTO69_05590.
- L-Arogenate => L-Phenylalanine. L-Arogenate <=> L-Phenylalanine + H2O + CO2 (R00691, EC 4.2.1.51, 4.2.1.91). Catalysed by cyclohexadienyl dehydratase: MTO69_13505; chorismate mutase / prephenate dehydratase: pheA.
- Indoleglycerol phosphate <=> Indole. Indoleglycerol phosphate <=> Indole + D-Glyceraldehyde 3-phosphate (R02340, EC 4.2.1.20). Catalysed by tryptophan synthase alpha chain: trpA; tryptophan synthase beta chain: trpB.
- Indole => L-Tryptophan. L-Serine + Indole <=> L-Tryptophan + H2O (R00674, EC 4.2.1.20). Catalysed by tryptophan synthase alpha chain: trpA; tryptophan synthase beta chain: trpB.
- L-Phenylalanine => L-Tyrosine. Tetrahydrobiopterin + L-Phenylalanine + Oxygen <=> Dihydrobiopterin + L-Tyrosine + H2O (R01795, EC 1.14.16.1). Catalysed by phenylalanine-4-hydroxylase: phhA (MTO69_15145).

Compounds on the reference map, across all species:
Phosphoenolpyruvate; L-Tryptophan; L-Phenylalanine; L-Tyrosine; Anthranilate; 5-Phospho-alpha-D-ribose 1-diphosphate; Phenylpyruvate; 3,4-Dihydroxybenzoate; Chorismate; Prephenate; D-Erythrose 4-phosphate; Quinate; D-Fructose 1,6-bisphosphate; L-Aspartate 4-semialdehyde; Indole; Shikimate; 3-Hydroxybenzoate; L-Arogenate; 3-Dehydroquinate; D-Fructose 1-phosphate; 3-(4-Hydroxyphenyl)pyruvate; 5-O-(1-Carboxyvinyl)-3-phosphoshikimate; 1-(2-Carboxyphenylamino)-1-deoxy-D-ribulose 5-phosphate; 3-Dehydroshikimate; Shikimate 3-phosphate; Indoleglycerol phosphate; N-(5-Phospho-D-ribosyl)anthranilate; 2-Dehydro-3-deoxy-D-arabino-heptonate 7-phosphate; 6-Deoxy-5-ketofructose 1-phosphate; 2-Amino-3,7-dideoxy-D-threo-hept-6-ulosonic acid; L-Homophenylalanine; 2-Oxo-4-phenylbutyric acid; 2-Benzylmalic acid; 3-Benzylmalic acid; (4R,5R)-4,5-Dihydroxycyclohexa-1(6),2-diene-1-carboxylate

Modules complete in this genome:
- Shikimate pathway, phosphoenolpyruvate + erythrose-4P => chorismate (M00022)
- Tryptophan biosynthesis, chorismate => tryptophan (M00023)
- Phenylalanine biosynthesis, chorismate => phenylpyruvate => phenylalanine (M00024)
- Tyrosine biosynthesis, chorismate => HPP => tyrosine (M00025)

Related pathways:
- Glycolysis / Gluconeogenesis; Pentose phosphate pathway; Ubiquinone and other terpenoid-quinone biosynthesis; Tyrosine metabolism; Phenylalanine metabolism; Benzoate degradation; Tryptophan metabolism; Carbon fixation by Calvin cycle; Folate biosynthesis
